# Starch and sucrose metabolism - Flavobacterium indicum
KEGG pathway fin00500
Organism: Flavobacterium indicum (Prokaryotes > Bacteria > Bacteroidota > Flavobacterium)
Genes are placed on KEGG's reference pathway by orthology. The organism may not use every step.
Class: Metabolism > Carbohydrate metabolism

[Reactions]
ADP-glucose => Amylose. ADP-glucose + Amylose <=> ADP + Amylose (R02421, EC 2.4.1.21). Catalysed by starch synthase: KQS_12585.
D-Glucose 1-phosphate <=> D-Glucose 6-phosphate (R08639, EC 5.4.2.2). Catalysed by phosphoglucomutase: KQS_09270.
beta-D-Glucose 1-phosphate <=> D-Glucose 6-phosphate (R11310, EC 5.4.2.6). Catalysed by beta-phosphoglucomutase: KQS_01085.
D-Glucose 6-phosphate <=> D-Fructose 6-phosphate (R00771, EC 5.3.1.9). Catalysed by glucose-6-phosphate isomerase: pgi (KQS_13635).
Starch => D-Glucose. Starch + H2O <=> D-Glucose + Starch (R01790, EC 3.2.1.3). Catalysed by glucan 1,4-alpha-glucosidase: KQS_01095.
Starch <=> Dextrin + Maltose (R02112, EC 3.2.1.1). Catalysed by alpha-amylase: KQS_01110.
Maltose => D-Glucose + beta-D-Glucose 1-phosphate. Maltose + Orthophosphate <=> D-Glucose + beta-D-Glucose 1-phosphate (R01555, EC 2.4.1.8). Catalysed by maltose phosphorylase: KQS_01090.
Dextrin => D-Glucose. Dextrin + H2O <=> D-Glucose + Dextrin (R01791, EC 3.2.1.3). Catalysed by glucan 1,4-alpha-glucosidase: KQS_01095.
Maltodextrin => Maltose. Maltodextrin + H2O <=> Maltose (R11262, EC 3.2.1.1). Catalysed by alpha-amylase: KQS_01110.
